# Lysine biosynthesis - Taylorella asinigenitalis MCE3
KEGG pathway tas00300
Organism: Taylorella asinigenitalis MCE3 (Prokaryotes > Bacteria > Betaproteobacteria > Taylorella)
The steps and any description are KEGG's general ones. This genome's genes are matched to them by orthology.
Class: Metabolism > Amino acid metabolism

## Lysine biosynthesis, succinyl-DAP pathway, aspartate => lysine (module M00016, complete in this genome)
Step 1: L-Aspartate => 4-Phospho-L-aspartate. ATP + L-Aspartate <=> ADP + 4-Phospho-L-aspartate (R00480, EC 2.7.2.4). Catalysed by aspartate kinase: TASI_0653.
Step 2: 4-Phospho-L-aspartate => L-Aspartate 4-semialdehyde. L-Aspartate 4-semialdehyde + Orthophosphate + NADP+ <=> 4-Phospho-L-aspartate + NADPH + H+ (R02291, EC 1.2.1.11). Catalysed by aspartate-semialdehyde dehydrogenase: TASI_0808.
Step 3: L-Aspartate 4-semialdehyde => (2S,4S)-4-Hydroxy-2,3,4,5-tetrahydrodipicolinate. L-Aspartate 4-semialdehyde + Pyruvate <=> (2S,4S)-4-Hydroxy-2,3,4,5-tetrahydrodipicolinate + H2O (R10147, EC 4.3.3.7). Catalysed by 4-hydroxy-tetrahydrodipicolinate synthase: TASI_1150.
Step 4: (2S,4S)-4-Hydroxy-2,3,4,5-tetrahydrodipicolinate => 2,3,4,5-Tetrahydrodipicolinate. 2,3,4,5-Tetrahydrodipicolinate + NAD+ + H2O <=> (2S,4S)-4-Hydroxy-2,3,4,5-tetrahydrodipicolinate + NADH + H+ (R04198, EC 1.17.1.8). Catalysed by 4-hydroxy-tetrahydrodipicolinate reductase: TASI_1196. Alternatively: 2,3,4,5-Tetrahydrodipicolinate + NADP+ + H2O <=> (2S,4S)-4-Hydroxy-2,3,4,5-tetrahydrodipicolinate + NADPH + H+ (R04199, EC 1.17.1.8). Catalysed by 4-hydroxy-tetrahydrodipicolinate reductase: TASI_1196.
Step 5: 2,3,4,5-Tetrahydrodipicolinate => N-Succinyl-2-L-amino-6-oxoheptanedioate. Succinyl-CoA + 2,3,4,5-Tetrahydrodipicolinate + H2O <=> CoA + N-Succinyl-2-L-amino-6-oxoheptanedioate (R04365, EC 2.3.1.117). Catalysed by 2,3,4,5-tetrahydropyridine-2,6-dicarboxylate N-succinyltransferase: TASI_0816.
Step 6: N-Succinyl-2-L-amino-6-oxoheptanedioate <=> N-Succinyl-LL-2,6-diaminoheptanedioate. N-Succinyl-LL-2,6-diaminoheptanedioate + 2-Oxoglutarate <=> N-Succinyl-2-L-amino-6-oxoheptanedioate + L-Glutamate (R04475, EC 2.6.1.17). Catalysed by acetylornithine/N-succinyldiaminopimelate aminotransferase: TASI_1553.
Step 7: N-Succinyl-LL-2,6-diaminoheptanedioate => LL-2,6-Diaminoheptanedioate. N-Succinyl-LL-2,6-diaminoheptanedioate + H2O <=> Succinate + LL-2,6-Diaminoheptanedioate (R02734, EC 3.5.1.18). Catalysed by succinyl-diaminopimelate desuccinylase: TASI_0815.
Step 8: LL-2,6-Diaminoheptanedioate <=> meso-2,6-Diaminoheptanedioate (R02735, EC 5.1.1.7). Catalysed by diaminopimelate epimerase: TASI_0173.
Step 9: meso-2,6-Diaminoheptanedioate => L-Lysine. meso-2,6-Diaminoheptanedioate <=> L-Lysine + CO2 (R00451, EC 4.1.1.20). Catalysed by diaminopimelate decarboxylase: TASI_1473.

## Further reactions
  2-Oxoadipate <=> L-2-Aminoadipate. L-2-Aminoadipate + 2-Oxoglutarate <=> 2-Oxoadipate + L-Glutamate (R01939, EC 2.6.1.39). Catalysed by 2-aminoadipate transaminase: TASI_0658.
  meso-2,6-Diaminoheptanedioate => UDP-N-acetylmuramoyl-L-alanyl-gamma-D-glutamyl-meso-2,6-diaminopimelate. ATP + UDP-N-acetylmuramoyl-L-alanyl-D-glutamate + meso-2,6-Diaminoheptanedioate <=> ADP + Orthophosphate + UDP-N-acetylmuramoyl-L-alanyl-gamma-D-glutamyl-meso-2,6-diaminopimelate (R02788, EC 6.3.2.13). Catalysed by MurE/MurF fusion protein: TASI_1286.
  UDP-N-acetylmuramoyl-L-alanyl-gamma-D-glutamyl-meso-2,6-diaminopimelate => UDP-N-acetylmuramoyl-L-alanyl-D-glutamyl-6-carboxy-L-lysyl-D-alanyl-D-alanine. ATP + UDP-N-acetylmuramoyl-L-alanyl-gamma-D-glutamyl-meso-2,6-diaminopimelate + D-Alanyl-D-alanine <=> ADP + Orthophosphate + UDP-N-acetylmuramoyl-L-alanyl-D-glutamyl-6-carboxy-L-lysyl-D-alanyl-D-alanine (R04617, EC 6.3.2.10). Catalysed by MurE/MurF fusion protein: TASI_1286.
  L-Homoserine <=> L-Aspartate 4-semialdehyde. L-Homoserine + NAD+ <=> L-Aspartate 4-semialdehyde + NADH + H+ (R01773, EC 1.1.1.3). Catalysed by homoserine dehydrogenase: TASI_0970.
  L-Homoserine <=> L-Aspartate 4-semialdehyde. L-Homoserine + NADP+ <=> L-Aspartate 4-semialdehyde + NADPH + H+ (R01775, EC 1.1.1.3). Catalysed by homoserine dehydrogenase: TASI_0970.

## Modules complete in this genome
  Lysine biosynthesis, succinyl-DAP pathway, aspartate => lysine (M00016)
